Two-component system - Aromatoleum petrolei
KEGG pathway apet02020
Organism: Aromatoleum petrolei (Prokaryotes > Bacteria > Betaproteobacteria > Aromatoleum)
Genes are placed on KEGG's reference pathway by orthology. The organism may not use every step.
Class: Environmental Information Processing > Signal transduction

Interactions and regulation (reference wiring, genes placed by orthology):
- Key: -> activation, -| inhibition, => induced expression, =| repressed expression, --- binding, -+- dissociation, ..> indirect effect, -/- lost interaction, ... state change.
- Orthophosphate is linked to phoR (relation type not given)
- phoR -> phoB; ToN1_44340 [phoB1] (phosphorylation)
- ToN1_44340 [phoB1] => ToN1_42610 [phoD]
- Nitrate/Nitrite is linked to narQ/narX (relation type not given)
- narQ/narX -> narP/narL/ToN1_20330 [narL] (phosphorylation)
- narP/narL/ToN1_20330 [narL] =| frdA; frdB; frdC
- narP/narL/ToN1_20330 [narL] => narG; narH; narJ; narI
- Potassium cation is linked to ToN1_45870 [envZ] (relation type not given)
- ToN1_45870 [envZ] -> ToN1_45880 [ompR] (phosphorylation)
- Copper is linked to ToN1_18820 [cusS] (relation type not given)
- ToN1_18820 [cusS] -> ToN1_18830 [cusR] (phosphorylation)
- ToN1_18830 [cusR] => ToN1_18870 [cusC]; ToN1_18880 [cusB]; cusA
- ToN1_25610 [tctE] -> ToN1_25600 [tctD] (phosphorylation)
- ToN1_25600 [tctD] => ToN1_25640 [tctA]; ToN1_25630 [tctB]; ToN1_25620 [tctC]
- ToN1_36790 [algZ] -> ToN1_34420 [algR] (phosphorylation)

Genes:
- phoR (ToN1_24370): Phosphate regulon sensor protein [K07636; EC 2.7.13.3]
- phoB (ToN1_24380): Phosphate regulon transcriptional regulatory protein [K07657]
- ToN1_44340: Two component system response regulator, CheY-like superfamily [K07658]
- ToN1_42610: Alkaline phosphatase [K01113; EC 3.1.3.1]
- [EC:3.1.3.1]
- ToN1_21800: Phosphate-binding protein [K02040]
- ToN1_33110: Putative ABC transporter substrate-binding protein [K02040]
- pstS (ToN1_37990): Phosphate-binding protein [K02040]
- ToN1_45870: Two component system sensor histidine kinase [K07638; EC 2.7.13.3]
- ToN1_45880: Two component system response regulator, OmpR family [K07659]
- ToN1_09930: Putative periplasmic serine endoprotease, DegP-like [K04771; EC 3.4.21.107]
- ToN1_13950: putative periplasmic serine endoprotease [K04771; EC 3.4.21.107]
- ToN1_24930: putative periplasmic serine endoprotease [K04771; EC 3.4.21.107]
- ToN1_18820: Two component system sensor histidine kinase [K07644; EC 2.7.13.3]
- ToN1_18830: Two component system response regulator, CheY-like superfamily [K07665]
- ToN1_18870: Putative outer membrane efflux protein [K07796]
- ToN1_18880: RND family efflux transporter, CusF-related [K07798]
- cusA (ToN1_18890): Cation efflux system protein [K07787]
- flhD (ToN1_36290): Flagellar transcriptional regulator [K02403]
- flhC (ToN1_36300): Flagellar transcriptional regulator [K02402]
- ToN1_40170: Flagellin domain-containing protein [K02406]
- fliA (ToN1_14800): RNA polymerase sigma factor [K02405]
- motA1 (ToN1_14790): Flagellar motor protein [K02556]
- motA2 (ToN1_36320): Flagellar motor protein [K02556]
- ToN1_25610: Two component system sensor histidine kinase [K07649; EC 2.7.13.3]
- ToN1_25600: Two component system response regulator, CheY-like superfamily [K07774]
- ToN1_25640: Putative tricarboxylic transport membrane protein [K07793]
- ToN1_25630: Putative tricarboxylic transport membrane protein [K07794]
- ToN1_25620: Putative tricarboxylic transport membrane protein [K07795]
- ToN1_16120: putative cytochrome oxidase assembly protein, CtaA family [K02259; EC 1.17.99.9]
- dnaA (ToN1_25320): Chromosomal replication initiator protein [K02313]
- ToN1_04140: putative dicarboxylate lyase [K01644; EC 4.1.3.34]
- ToN1_05530: HpcH/HpaI aldolase family protein [K01644; EC 4.1.3.34]
- ToN1_07410: Citrate lyase [K01644; EC 4.1.3.34]
- ToN1_12230: HpcH/HpaI aldolase family protein [K01644; EC 4.1.3.34]
- ToN1_47550: HpcH/HpaI aldolase/citrate lyase domain-containing protein [K01644; EC 4.1.3.34]
- ToN1_36790: Putative two component system sensor histidine kinase [K08082; EC 2.7.13.3]
- ToN1_34420: Two component system response regulator, CheY-like superfamily [K08083]
- narQ (ToN1_00870): Nitrate/nitrite sensor protein [K07673; EC 2.7.13.3]
- narX (ToN1_27750): Nitrate/nitrite sensor histidine kinase [K07673; EC 2.7.13.3]
- narP (ToN1_00880): Nitrate/nitrite response regulator protein [K07684]
- ToN1_20330: Putative two component system response regulator [K07684]
- narL (ToN1_27760): Nitrate/nitrite response regulator protein [K07684]
- narG (ToN1_00830): Respiratory nitrate reductase, alpha subunit [K00370; EC 1.7.5.1, 1.7.99.-]
- narH (ToN1_00840): Respiratory nitrate reductase, beta subunit [K00371; EC 1.7.5.1, 1.7.99.-]
- narI (ToN1_00860): Respiratory nitrate reductase, gamma subunit [K00374; EC 1.7.5.1, 1.7.99.-]
- narJ (ToN1_00850): Respiratory nitrate reductase, chaperone [K00373]
- frdA (ToN1_30050): Fumarate reductase, flavoprotein subunit [K00244; EC 1.3.5.1]
- frdB (ToN1_30060): Fumarate reductase, iron-sulfur subunit [K00245; EC 1.3.5.1]
- frdC (ToN1_30070): Fumarate reductase, subunit [K00246]
